Glycolysis / Gluconeogenesis in Lelliottia amnigena
Subsystem of Lelliottia_amnigena_S16_bc16_testmultiplegenomes (TheMEMOLab/SalmonMicrobialGenomeAtlas_SMGA), a genome-scale metabolic model of Lelliottia amnigena. It holds 20 reactions and 45 genes.
The model file names no subsystems; reactions are grouped by the subsystem or pathway that their identifiers have in BiGG, VMH, KEGG or MetaCyc, so a group may be only a fragment of its pathway.

- ATP + Oxaloacetate → ADP + CO2 + Phosphoenolpyruvate in the cytosol. ATP oxaloacetate carboxy lyase transphosphorylatingphosphoenolpyruvate forming (EC 4.1.1.49), encoded by Lelliottia_amnigena_S16_bc16__testmultiplegenomes.RAST.CDS.2781.
- H+ + ADP + Phosphoenolpyruvate → ATP + Pyruvate in the cytosol. ATP pyruvate 2 O phosphotransferase (EC 2.7.1.40), encoded by Lelliottia_amnigena_S16_bc16__testmultiplegenomes.RAST.CDS.452 or Lelliottia_amnigena_S16_bc16__testmultiplegenomes.RAST.CDS.4455.
- H+ + Pyruvate + Thiamine diphosphate → CO2 + Hydroxy ethyl Thiamin diphosphate in the cytosol. pyruvate thiamin diphosphate acetaldehydetransferase decarboxylating (EC 1.2.4.1, 2.2.1.6, 4.1.1.1), encoded by (Lelliottia_amnigena_S16_bc16__testmultiplegenomes.RAST.CDS.4929 or Lelliottia_amnigena_S16_bc16__testmultiplegenomes.RAST.CDS.4928) or ((Lelliottia_amnigena_S16_bc16__testmultiplegenomes.RAST.CDS.2554 or Lelliottia_amnigena_S16_bc16__testmultiplegenomes.RAST.CDS.1691 or Lelliottia_amnigena_S16_bc16__testmultiplegenomes.RAST.CDS.2362) and (Lelliottia_amnigena_S16_bc16__testmultiplegenomes.RAST.CDS.2555 or Lelliottia_amnigena_S16_bc16__testmultiplegenomes.RAST.CDS.2361 or Lelliottia_amnigena_S16_bc16__testmultiplegenomes.RAST.CDS.1690)) or (Lelliottia_amnigena_S16_bc16__testmultiplegenomes.RAST.CDS.3832 or Lelliottia_amnigena_S16_bc16__testmultiplegenomes.RAST.CDS.3833) or Lelliottia_amnigena_S16_bc16__testmultiplegenomes.RAST.CDS.1650.
- Hydroxy ethyl Thiamin diphosphate → Thiamine diphosphate + Acetaldehyde in the cytosol. R00755 (EC 4.1.1.1), encoded by Lelliottia_amnigena_S16_bc16__testmultiplegenomes.RAST.CDS.3832 or Lelliottia_amnigena_S16_bc16__testmultiplegenomes.RAST.CDS.3833.
- H2O + Nicotinamide adenine dinucleotide phosphate + Acetaldehyde → 2 H+ + Nicotinamide adenine dinucleotide phosphate - reduced + Acetate in the cytosol. Acetaldehyde NADP plus oxidoreductase (EC 1.2.1.3, 1.2.1.4, 1.2.1.5), encoded by Lelliottia_amnigena_S16_bc16__testmultiplegenomes.RAST.CDS.3190 or Lelliottia_amnigena_S16_bc16__testmultiplegenomes.RAST.CDS.1360 or Lelliottia_amnigena_S16_bc16__testmultiplegenomes.RAST.CDS.2224 or Lelliottia_amnigena_S16_bc16__testmultiplegenomes.RAST.CDS.3184.
- ATP + Coenzyme A + Acetate → H+ + Diphosphate + AMP + Acetyl-CoA in the cytosol. Acetate CoA ligase AMP forming (EC 6.2.1.1), encoded by Lelliottia_amnigena_S16_bc16__testmultiplegenomes.RAST.CDS.2076.
- Nicotinamide adenine dinucleotide + Ethanol ⇌ H+ + Nicotinamide adenine dinucleotide - reduced + Acetaldehyde in the cytosol. ethanol NAD plus oxidoreductase (EC 1.1.1.1, 1.1.1.71), encoded by Lelliottia_amnigena_S16_bc16__testmultiplegenomes.RAST.CDS.497 or Lelliottia_amnigena_S16_bc16__testmultiplegenomes.RAST.CDS.2963 or Lelliottia_amnigena_S16_bc16__testmultiplegenomes.RAST.CDS.2225 or Lelliottia_amnigena_S16_bc16__testmultiplegenomes.RAST.CDS.4589.
- Hydroxy ethyl Thiamin diphosphate + Lipoamide → Thiamine diphosphate + S-Acetyldihydrolipoamide in the cytosol. R03270 (EC 1.2.4.1), encoded by Lelliottia_amnigena_S16_bc16__testmultiplegenomes.RAST.CDS.1650.
- Coenzyme A + S-Acetyldihydrolipoamide → Acetyl-CoA + Dihydrolipoamide in the cytosol. acetyl CoA enzyme N6 dihydrolipoyllysine S acetyltransferase (EC 2.3.1.12), encoded by Lelliottia_amnigena_S16_bc16__testmultiplegenomes.RAST.CDS.1648 or Lelliottia_amnigena_S16_bc16__testmultiplegenomes.RAST.CDS.1649.
- Nicotinamide adenine dinucleotide + L-Lactate ⇌ H+ + Pyruvate + Nicotinamide adenine dinucleotide - reduced in the cytosol. S Lactate NAD plus oxidoreductase (EC 1.1.1.27), encoded by Lelliottia_amnigena_S16_bc16__testmultiplegenomes.RAST.CDS.53 or Lelliottia_amnigena_S16_bc16__testmultiplegenomes.RAST.CDS.2241.
- D-Glycerate 2-phosphate ⇌ H2O + Phosphoenolpyruvate in the cytosol. 2 phospho D glycerate hydro lyase phosphoenolpyruvate forming (EC 4.2.1.11), encoded by Lelliottia_amnigena_S16_bc16__testmultiplegenomes.RAST.CDS.3430.
- D-Glucose 6-phosphate → D-Glucose 1-phosphate in the cytosol. alpha D Glucose 1 phosphate 1 6 phosphomutase (EC 5.4.2.2, 5.4.2.5), encoded by Lelliottia_amnigena_S16_bc16__testmultiplegenomes.RAST.CDS.1120.
- Glyceraldehyde 3-phosphate ⇌ Dihydroxyacetone phosphate in the cytosol. D glyceraldehyde 3 phosphate aldose ketose isomerase (EC 5.3.1.1), encoded by Lelliottia_amnigena_S16_bc16__testmultiplegenomes.RAST.CDS.2514.
- Phosphate + Nicotinamide adenine dinucleotide + Glyceraldehyde 3-phosphate ⇌ H+ + Nicotinamide adenine dinucleotide - reduced + 3-Phospho-D-glyceroyl phosphate in the cytosol. D glyceraldehyde 3 phosphate NAD plus oxidoreductase phosphorylating (EC 1.2.1.12, 1.2.1.59), encoded by Lelliottia_amnigena_S16_bc16__testmultiplegenomes.RAST.CDS.111 or Lelliottia_amnigena_S16_bc16__testmultiplegenomes.RAST.CDS.584.
- ATP + 3-Phospho-D-glycerate ⇌ ADP + 3-Phospho-D-glyceroyl phosphate in the cytosol. ATP 3 phospho D glycerate 1 phosphotransferase (EC 2.7.2.3), encoded by Lelliottia_amnigena_S16_bc16__testmultiplegenomes.RAST.CDS.3306.
- D-Glycerate 2-phosphate ⇌ 3-Phospho-D-glycerate in the cytosol. 2 Phospho D glycerate 2 3 phosphomutase (EC 5.4.2.1, 5.4.2.11, 5.4.2.12), encoded by (Lelliottia_amnigena_S16_bc16__testmultiplegenomes.RAST.CDS.1068 or Lelliottia_amnigena_S16_bc16__testmultiplegenomes.RAST.CDS.1763) or Lelliottia_amnigena_S16_bc16__testmultiplegenomes.RAST.CDS.2248.
- D-Glucose ⇌ glc_bD in the cytosol. D glucose 1 epimerase (EC 5.1.3.3), encoded by Lelliottia_amnigena_S16_bc16__testmultiplegenomes.RAST.CDS.1067.
- H2O + Arbutin 6-phosphate → Beta D glucose 6 phosphate + Hydroquinone in the cytosol. Arbutin 6 phosphate glucohydrolase (EC 3.2.1.86), encoded by Lelliottia_amnigena_S16_bc16__testmultiplegenomes.RAST.CDS.3478 or Lelliottia_amnigena_S16_bc16__testmultiplegenomes.RAST.CDS.4040 or Lelliottia_amnigena_S16_bc16__testmultiplegenomes.RAST.CDS.2350 or Lelliottia_amnigena_S16_bc16__testmultiplegenomes.RAST.CDS.2608 or Lelliottia_amnigena_S16_bc16__testmultiplegenomes.RAST.CDS.3762 or Lelliottia_amnigena_S16_bc16__testmultiplegenomes.RAST.CDS.989 or Lelliottia_amnigena_S16_bc16__testmultiplegenomes.RAST.CDS.3324.
- Beta D glucose 6 phosphate ⇌ D-Fructose 6-phosphate in the cytosol. beta D Glucose 6 phosphate ketol isomerase (EC 5.3.1.9), encoded by Lelliottia_amnigena_S16_bc16__testmultiplegenomes.RAST.CDS.2124.
- H2O + salc6p → Beta D glucose 6 phosphate + 2 Hydroxymethyl phenol in the cytosol. Salicin 6 phosphate glucohydrolase (EC 3.2.1.86), encoded by Lelliottia_amnigena_S16_bc16__testmultiplegenomes.RAST.CDS.3324 or Lelliottia_amnigena_S16_bc16__testmultiplegenomes.RAST.CDS.3762 or Lelliottia_amnigena_S16_bc16__testmultiplegenomes.RAST.CDS.989 or Lelliottia_amnigena_S16_bc16__testmultiplegenomes.RAST.CDS.4040 or Lelliottia_amnigena_S16_bc16__testmultiplegenomes.RAST.CDS.2350 or Lelliottia_amnigena_S16_bc16__testmultiplegenomes.RAST.CDS.3478 or Lelliottia_amnigena_S16_bc16__testmultiplegenomes.RAST.CDS.2608.